A KEGG organism pathway
Organism: Pseudomonas coronafaciens pv. oryzae (Prokaryotes > Bacteria > other Gammaproteobacteria > Pseudomonas)
Genes are placed on KEGG's reference pathway by orthology. The organism may not use every step.

Reactions
* Palmitoyl-CoA => Hexadecanoic acid. Palmitoyl-CoA + H2O <=> CoA + Hexadecanoic acid (R01274, EC 3.1.2.2, 3.1.2.20, 3.1.2.-). Catalysed by acyl-CoA thioesterase I: POR16_09460; acyl-CoA thioesterase II: tesB (POR16_03820); acyl-CoA thioesterase: POR16_24815.
* Stearoyl-CoA => Oleoyl-CoA. Stearoyl-CoA + 2 Ferrocytochrome b5 + Oxygen + 2 H+ <=> Oleoyl-CoA + 2 Ferricytochrome b5 + 2 H2O (R02222, EC 1.14.19.1). Catalysed by stearoyl-CoA desaturase (Delta-9 desaturase): POR16_00835.
* Palmitoyl-CoA => Palmitoleoyl-CoA. Palmitoyl-CoA + 2 Ferrocytochrome b5 + Oxygen + 2 H+ <=> Palmitoleoyl-CoA + 2 Ferricytochrome b5 + 2 H2O (R12173, EC 1.14.19.1). Catalysed by stearoyl-CoA desaturase (Delta-9 desaturase): POR16_00835.

The pathway described above: Biosynthesis of unsaturated fatty acids - Pseudomonas coronafaciens pv. oryzae
KEGG pathway pcof01040
Class: Metabolism > Lipid metabolism
